Organism: Bos taurus. Proteins placed by automatic annotation (unreviewed entries).

Member: purine-nucleoside phosphorylase (EC 2.4.2.1). Genes: PNP (A0A452DJA8)
  guanosine + phosphate = alpha-D-ribose 1-phosphate + guanine [RHEA:13233]
  inosine + phosphate = alpha-D-ribose 1-phosphate + hypoxanthine [RHEA:27646]
  2'-deoxyinosine + phosphate = 2-deoxy-alpha-D-ribose 1-phosphate + hypoxanthine [RHEA:27750]
  2'-deoxyguanosine + phosphate = 2-deoxy-alpha-D-ribose 1-phosphate + guanine [RHEA:27738]
Member: purine-nucleoside phosphorylase (EC 2.4.2.1). Genes: LOC790312 (G3X8C8), EDIP (Q687I9)
  inosine + phosphate = alpha-D-ribose 1-phosphate + hypoxanthine [RHEA:27646]
  guanosine + phosphate = alpha-D-ribose 1-phosphate + guanine [RHEA:13233]
  2'-deoxyguanosine + phosphate = 2-deoxy-alpha-D-ribose 1-phosphate + guanine [RHEA:27738]
  2'-deoxyinosine + phosphate = 2-deoxy-alpha-D-ribose 1-phosphate + hypoxanthine [RHEA:27750]

Pathway: purine nucleoside salvage (purine metabolism) in Bos taurus.
